MapMan bin: Carbohydrate metabolism > sucrose metabolism > biosynthesis > sucrose-phosphate synthase
Species: Ceratophyllum demersum
Database: MapMan bin assignment (PLAZA 5.0)
Identifier: 3.1.2.7
Parent bin: Carbohydrate metabolism > sucrose metabolism > biosynthesis

Genes assigned to this bin (4):
CDE02G2402, CDE08G0749, CDE06G0964, CDE05G3453
